UMP biosynthesis via de novo pathway in Sediminibacillus halophilus

Class: Pyrimidine metabolism. Proteins placed by automatic annotation (unreviewed entries).

Sub-pathway: (S)-dihydroorotate from bicarbonate
Step 1 of 3: carbamoyl-phosphate synthase (glutamine-hydrolyzing) (EC 6.3.5.5); glutaminase (EC 3.5.1.2). Genes: carA (SAMN05216244_0673, A0A1G9MP91), carA (SAMN05216244_3661, A0A1G9WXZ7)
  hydrogencarbonate + L-glutamine + 2 ATP + H2O = carbamoyl phosphate + L-glutamate + 2 ADP + phosphate + 2 H(+) [RHEA:18633]
  L-glutamine + H2O = L-glutamate + NH4(+) [RHEA:15889]
Step 1 of 3: carbamoyl-phosphate synthase (glutamine-hydrolyzing) (EC 6.3.5.5); carbamoyl-phosphate synthase (ammonia) (EC 6.3.4.16). Genes: carB (SAMN05216244_0672, A0A1G9MPS2), carB (SAMN05216244_3660, A0A1G9WX66)
  hydrogencarbonate + L-glutamine + 2 ATP + H2O = carbamoyl phosphate + L-glutamate + 2 ADP + phosphate + 2 H(+) [RHEA:18633]
  hydrogencarbonate + NH4(+) + 2 ATP = carbamoyl phosphate + 2 ADP + phosphate + 2 H(+) [RHEA:18029]
Step 2 of 3: aspartate carbamoyltransferase (EC 2.1.3.2). Genes: pyrB (SAMN05216244_0675, A0A1G9MP89)
  carbamoyl phosphate + L-aspartate = N-carbamoyl-L-aspartate + phosphate + H(+) [RHEA:20013]
Step 3 of 3: dihydroorotase (EC 3.5.2.3). Genes: pyrC (SAMN05216244_0674, A0A1G9MP40)
  (S)-dihydroorotate + H2O = N-carbamoyl-L-aspartate + H(+) [RHEA:24296]

Sub-pathway: orotate from (S)-dihydroorotate (NAD(+) route)
Step 1 of 1: dihydroorotate dehydrogenase (NAD(+)) (EC 1.3.1.14). Genes: pyrD (SAMN05216244_0670, A0A1G9MPL1)
  (S)-dihydroorotate + NAD(+) = orotate + NADH + H(+) [RHEA:13513]
  (S)-dihydroorotate + A = orotate + AH2 [RHEA:18073]

Sub-pathway: UMP from orotate
Step 1 of 2: orotate phosphoribosyltransferase (EC 2.4.2.10). Genes: pyrE (SAMN05216244_0668, A0A1G9MP54)
  orotidine 5'-phosphate + diphosphate = orotate + 5-phospho-alpha-D-ribose 1-diphosphate [RHEA:10380]
Step 2 of 2: orotidine-5'-phosphate decarboxylase (EC 4.1.1.23). Genes: pyrF (SAMN05216244_0669, A0A1G9MQL6)
  orotidine 5'-phosphate + H(+) = UMP + CO2 [RHEA:11596]

Not placed at a step:
Other members. Genes: pyrK (SAMN05216244_0671, A0A1G9MPP2)
